Organism: Pseudothauera rhizosphaerae. Proteins placed by automatic annotation (unreviewed entries).

Member: 3-deoxy-8-phosphooctulonate synthase (EC 2.5.1.55). Genes: kdsA (E6O51_05095, A0A4S4AW33)
  D-arabinose 5-phosphate + phosphoenolpyruvate + H2O = 3-deoxy-alpha-D-manno-2-octulosonate-8-phosphate + phosphate [RHEA:14053]

Pathway: lipopolysaccharide biosynthesis (bacterial outer membrane biogenesis) in Pseudothauera rhizosphaerae.
